Menaquinone biosynthesis in Streptosporangium album

Class: Quinol/quinone metabolism. Proteins placed by automatic annotation (unreviewed entries).

Sub-pathway: menaquinol from 1,4-dihydroxy-2-naphthoate
Step 1 of 2: 1,4-dihydroxy-2-naphthoate polyprenyltransferase (EC 2.5.1.74). Genes: menA (FHR32_004958, A0A7W7RYG2)
  an all-trans-polyprenyl diphosphate + 1,4-dihydroxy-2-naphthoate + H(+) = a 2-demethylmenaquinol + CO2 + diphosphate [RHEA:26478]
Step 2 of 2: demethylmenaquinone methyltransferase (EC 2.1.1.163). Genes: menG (FHR32_003300, A0A7W7RVM1)
  a 2-demethylmenaquinol + S-adenosyl-L-methionine = a menaquinol + S-adenosyl-L-homocysteine + H(+) [RHEA:42640]

Not placed at a step:
Member: 2-succinyl-5-enolpyruvyl-6-hydroxy-3-cyclohexene-1-carboxylic-acid synthase (EC 2.2.1.9). Genes: menD (FHR32_007517, A0A7W7S422)
  isochorismate + 2-oxoglutarate + H(+) = 5-enolpyruvoyl-6-hydroxy-2-succinyl-cyclohex-3-ene-1-carboxylate + CO2 [RHEA:25593]
Member: 1,4-dihydroxy-2-naphthoyl-CoA synthase (EC 4.1.3.36). Genes: menB (FHR32_007518, A0A7W7S4J4)
  2-succinylbenzoyl-CoA + H(+) = 1,4-dihydroxy-2-naphthoyl-CoA + H2O [RHEA:26562]
Other members. Genes: FHR32_000410 (A0A7W7W7N6)
